A KEGG organism pathway
Organism: Actinomyces massiliensis (Prokaryotes > Bacteria > Actinomycetota > Actinomyces)
Genes are placed on KEGG's reference pathway by orthology. The organism may not use every step.

Reaction sequence 1:
1. L-Glutamate => N-Acetyl-L-glutamate. Acetyl-CoA + L-Glutamate <=> CoA + N-Acetyl-L-glutamate (R00259, EC 2.3.1.1). Catalysed by amino-acid N-acetyltransferase: QU670_03000; glutamate N-acetyltransferase / amino-acid N-acetyltransferase: argJ (QU670_05995).
2. N-Acetyl-L-glutamate => N-Acetyl-L-glutamate 5-phosphate. ATP + N-Acetyl-L-glutamate <=> ADP + N-Acetyl-L-glutamate 5-phosphate (R02649, EC 2.7.2.8). Catalysed by acetylglutamate kinase: argB (QU670_06000).
3. N-Acetyl-L-glutamate 5-phosphate => N-Acetyl-L-glutamate 5-semialdehyde. N-Acetyl-L-glutamate 5-semialdehyde + Orthophosphate + NADP+ <=> N-Acetyl-L-glutamate 5-phosphate + NADPH + H+ (R03443, EC 1.2.1.38). Catalysed by N-acetyl-gamma-glutamyl-phosphate reductase: argC (QU670_05990).
4. N-Acetyl-L-glutamate 5-semialdehyde => N-Acetylornithine. N-Acetylornithine + 2-Oxoglutarate <=> N-Acetyl-L-glutamate 5-semialdehyde + L-Glutamate (R02283, EC 2.6.1.11). Catalysed by acetylornithine/N-succinyldiaminopimelate aminotransferase: QU670_06005.
5. N-Acetylornithine <=> L-Ornithine. N-Acetylornithine + L-Glutamate <=> L-Ornithine + N-Acetyl-L-glutamate (R02282, EC 2.3.1.35). Catalysed by glutamate N-acetyltransferase / amino-acid N-acetyltransferase: argJ.

Reaction sequence 2:
1. Carbamoyl phosphate + L-Ornithine => L-Citrulline. Carbamoyl phosphate + L-Ornithine <=> Orthophosphate + L-Citrulline (R01398, EC 2.1.3.3). Catalysed by ornithine carbamoyltransferase: argF (QU670_08690), argF (QU670_13790).
2. L-Citrulline + L-Aspartate => N-(L-Arginino)succinate. ATP + L-Citrulline + L-Aspartate <=> AMP + Diphosphate + N-(L-Arginino)succinate (R01954, EC 6.3.4.5). Catalysed by argininosuccinate synthase: QU670_06015.
3. N-(L-Arginino)succinate => L-Arginine + Fumarate. N-(L-Arginino)succinate <=> Fumarate + L-Arginine (R01086, EC 4.3.2.1). Catalysed by argininosuccinate lyase: argH (QU670_06025).

Reaction sequence 3 (genes listed for only part of it):
1. Ammonia => L-Glutamine. ATP + L-Glutamate + Ammonia <=> ADP + Orthophosphate + L-Glutamine (R00253, EC 6.3.1.2). Catalysed by glutamine synthetase: glnA (QU670_09195), QU670_09210.
2. L-Glutamine => Carbamoyl phosphate. 2 ATP + L-Glutamine + HCO3- + H2O <=> 2 ADP + Orthophosphate + L-Glutamate + Carbamoyl phosphate (R00575, EC 6.3.5.5). Catalysed by carbamoyl-phosphate synthase large subunit: carB (QU670_08755); carbamoyl-phosphate synthase small subunit: carA (QU670_08760).
3. Carbamoyl phosphate => L-Citrulline. Reaction R01398 (argF), as in step 1 of reaction sequence 2.
4. L-Citrulline => N-(L-Arginino)succinate. Reaction R01954 (QU670_06015), as in step 2 of reaction sequence 2.
5. N-(L-Arginino)succinate => L-Arginine. Reaction R01086 (argH), as in step 3 of reaction sequence 2.
6. L-Arginine => CO2 + Ammonia. Reaction R13308. No gene is listed for this step.

Further reactions:
Ammonia <=> Carbamoyl phosphate. ATP + Ammonia + HCO3- <=> ADP + Carbamoyl phosphate + H2O (R00150, EC 2.7.2.2). Catalysed by carbamate kinase: arcC (QU670_00200), QU670_08695.
L-Glutamate <=> Ammonia. L-Glutamate + NADP+ + H2O <=> 2-Oxoglutarate + Ammonia + NADPH + H+ (R00248, EC 1.4.1.4). Catalysed by glutamate dehydrogenase (NADP+): gdhA (QU670_02015).
L-Arginine <=> L-Citrulline. L-Arginine + H2O <=> L-Citrulline + Ammonia (R00552, EC 3.5.3.6). Catalysed by arginine deiminase: QU670_13785.
L-Glutamine => Ammonia. L-Glutamine + H2O <=> L-Glutamate + Ammonia (R00256, EC 3.5.1.2, 6.3.5.5). Catalysed by carbamoyl-phosphate synthase large subunit: carB; carbamoyl-phosphate synthase small subunit: carA; phosphoribosylformylglycinamidine synthase subunit PurQ / glutaminase: purQ (QU670_01935).
2-Oxoglutarate => L-Glutamate. L-Aspartate + 2-Oxoglutarate <=> Oxaloacetate + L-Glutamate (R00355, EC 2.6.1.1). Catalysed by aspartate aminotransferase: QU670_03295.

The pathway described above: Arginine biosynthesis - Actinomyces massiliensis
KEGG pathway amas00220
Class: Metabolism > Amino acid metabolism

Modules complete in this genome:
Ornithine biosynthesis, glutamate => ornithine (M00028)
Arginine biosynthesis, ornithine => arginine (M00844)
